tetrahydrofolate salvage from 5,10-methenyltetrahydrofolate

Organism: Chlamydomonas reinhardtii
Source: ChlamyCyc 9.0 (computationally predicted pathway/genome database)

Reaction steps:
1. a 5,10-methenyltetrahydrofolate + H2O <=> a 10-formyltetrahydrofolate + H+ (EC 3.5.4.9; METHENYLTHFCYCLOHYDRO-RXN)
   enzyme: methenyltetrahydrofolate cyclohydrolase, encoded by Cre03.g162650, Cre17.g698450, Cre03.g182450; evidence: computational
2. a 10-formyltetrahydrofolate + N1-(5-phospho-β-D-ribosyl)glycinamide <=> a tetrahydrofolate + N2-formyl-N1-(5-phospho-β-D-ribosyl)glycinamide + H+ (EC 2.1.2.2; GART-RXN)
   enzyme: phosphoribosylglycinamide formyltransferase, encoded by Cre12.g550700; evidence: computational

Genes (4): Cre03.g162650, Cre17.g698450, Cre03.g182450, Cre12.g550700

Identifier: PWY-6613
Synonyms: folic acid salvage; folate salvage; THF salvage
Pathway class: Folate Biosynthesis
Linked pathways: 5,6,7,8-tetrahydrofolate -> folate polyglutamylation
Evidence: computational

Summary:
Supporting evidence for this pathway in Chlamydomonas reinhardtii: This pathway is on the list of Accept-If-Predicted Pathways (AIPP) generated for the COMET project, which includes pathways that are present widely throughout the plant kingdom. The AIPP list contains pathways that are automatically accepted if they are predicted for any plant species database. However, AIPP pathways are not automatically imported into databases if they are not predicted by the Pathologic program.

Summary from MetaCyc:

General Background

Tetrahydrofolate (vitamin B9) and its derivatives, commonly termed folates, are essential cofactors that facilitate the transfer of one-carbon units from donor molecules into important biosynthetic pathways leading to methionine, purine, and pyrimidine biosynthesis. Folates also mediate the interconversion of serine and glycine, play a role in histidine catabolism [PMID 11001804], and in plants are also involved in photorespiration, amino acid metabolism and chloroplastic protein biosynthesis [PMID 11960743] [PMID 12644692].

Folates are abundant in green leaves, and folic acid was initially isolated from a large amount (four tons) of spinach leaves. The name folate is derived from the Latin folium (leaf) [PMID 3067148].

Folates are modified by the addition of glutamate moieties conjugated one to another via a series of γ-glutamyl links to form an oligo-γ-glutamyl tail. The polyglutamylated forms are usually preferred by the enzymes that use folates since the turnover rate of those compounds is markedly increased [PMID 9190084]. In addition, in eukaryotic cells the glutamylated forms of folate facilitate the retention of the vitamin within the cell and its subcellular compartments [PMID 1916088].

5,6,7,8-tetrahydrofolate (H4PteGlu1) is merely the parent structure of this large family of coenzymes. Members of the family differ in the oxidation state of the pteridine ring, the character of the one-carbon substituent at the N5 and N10 positions (see folate transformations I), and the number of conjugated glutamate residues (see folate polyglutamylation).

About This Pathway

While plants and many microorganisms can synthesize folate coenzymes by the de novo synthesis pathway (see superpathway of tetrahydrofolate biosynthesis), many of them are also capable of salvaging folate from different varieties, such as the 5,10-methenyl form, or the 5- or 10-formyl forms. This pathway describes the conversion of pre-existing 5,10-methylene-tetrahydrofolate and N10-formyl-tetrahydrofolate to tetrahydrofolate.

As vertebrates are not able to synthesize folate in vivo, they are absolutely dependent on nutritional sources, making folate a vitamin. Food folates exist mainly as the polyglutamylated forms N5-methyl-tetrahydrofolate and N10-formyl-tetrahydrofolate (formyl-H4PteGlun) [PMID 405403]. The polyglutamyl folates are first hydrolyzed to monoglutamate forms by γ-glutamyl hydrolase, and subsequently metabolized into 5-methyltetrahydropteroyl mono-L-glutamate. More about that process is found at the pathway glutamate removal from folates.

Insufficient supply of the vitamin in vertebrates leads to anemia in adults, and has been shown to cause neural tube malformation in human embryos [PMID 11744531]. In addition, folate defficiency has been linked to a number of other birth defects, several types of cancer, dementia, affective disorders, Down's syndrom, and serious conditions affecting pregnancy outcome (for a review, see [PMID 11001804]).
